Glycolysis in Scopulibacillus darangshiensis

Class: Carbohydrate degradation. Proteins placed by automatic annotation (unreviewed entries).

Sub-pathway: D-glyceraldehyde 3-phosphate and glycerone phosphate from D-glucose
Step 2 of 4: glucose-6-phosphate isomerase (EC 5.3.1.9). Genes: pgi (EV207_11921, A0A4R2NYI2), pgi (EV207_11715, A0A4R2P155)
  alpha-D-glucose 6-phosphate = beta-D-fructose 6-phosphate [RHEA:11816]
Step 3 of 4: 6-phosphofructokinase (EC 2.7.1.11). Genes: pfkA (EV207_11716, A0A4R2NZN7), pfkA (EV207_10161, A0A4R2PCF2)
  beta-D-fructose 6-phosphate + ATP = beta-D-fructose 1,6-bisphosphate + ADP + H(+) [RHEA:16109]

Sub-pathway: D-glyceraldehyde 3-phosphate from glycerone phosphate
Step 1 of 1: triose-phosphate isomerase (EC 5.3.1.1). Genes: tpiA (EV207_12327, A0A4R2NTZ5)
  D-glyceraldehyde 3-phosphate = dihydroxyacetone phosphate [RHEA:18585]

Sub-pathway: pyruvate from D-glyceraldehyde 3-phosphate
Step 2 of 5: phosphoglycerate kinase (EC 2.7.2.3). Genes: pgk (EV207_12328, A0A4V2SLW4)
  (2R)-3-phosphoglycerate + ATP = (2R)-3-phospho-glyceroyl phosphate + ADP [RHEA:14801]
Step 3 of 5: phosphoglycerate mutase (2,3-diphosphoglycerate-dependent) (EC 5.4.2.11); phosphoglycerate mutase (2,3-diphosphoglycerate-independent) (EC 5.4.2.12). Genes: gpmI (EV207_12326, A0A4R2NTN5)
  (2R)-2-phosphoglycerate = (2R)-3-phosphoglycerate [RHEA:15901]
Step 4 of 5: phosphopyruvate hydratase (EC 4.2.1.11). Genes: eno (EV207_12325, A0A4R2NSD5)
  (2R)-2-phosphoglycerate = phosphoenolpyruvate + H2O [RHEA:10164]
Step 5 of 5: pyruvate kinase (EC 2.7.1.40). Genes: EV207_10162 (A0A4R2PAI7)
  pyruvate + ATP = phosphoenolpyruvate + ADP + H(+) [RHEA:18157]
